Organism: Penicillium brasilianum. Proteins placed by automatic annotation (unreviewed entries).

Sub-pathway: CTP from cytidine
Step 1 of 3: uridine/cytidine kinase (EC 2.7.1.48). Genes: PMG11_10298 (A0A0F7TYI8)
  cytidine + ATP = CMP + ADP + H(+) [RHEA:24674]
  uridine + ATP = UMP + ADP + H(+) [RHEA:16825]

Pathway: CTP biosynthesis via salvage pathway (pyrimidine metabolism) in Penicillium brasilianum.
